# Dioxin degradation - Alcaligenes sp. NLF5-7
KEGG pathway alcn00621
Organism: Alcaligenes sp. NLF5-7 (Prokaryotes > Bacteria > Betaproteobacteria > Alcaligenes)
Genes are placed on KEGG's reference pathway by orthology. The organism may not use every step.
Only part of this genome's gene assignments is listed here.
Class: Metabolism > Xenobiotics biodegradation and metabolism

Dioxins and dioxin-like compounds, including PCDDs, PCDFs and PCBs, are persistent organic pollutants (POPs) that are resistant to environmental degradation. However, POPs can be degraded by certain microorganisms with acquisition of a novel set of enzymes, such as biphenyl degradation by Paraburkholderia xenovorans LB400 involving four novel enzymes encoded in operon-like structures. DDT, another POP, and carbazol are also known to be degraded in similar pathways.

Reactions
- 2-Hydroxy-2,4-pentadienoate => 4-Hydroxy-2-oxopentanoate. 2-Hydroxy-2,4-pentadienoate + H2O <=> 4-Hydroxy-2-oxopentanoate (R02601, EC 4.2.1.80). Catalysed by 2-keto-4-pentenoate hydratase: mhpD (MID00_13005).
- 4-Hydroxy-2-oxopentanoate => Pyruvate + Acetaldehyde. Acetaldehyde + Pyruvate <=> 4-Hydroxy-2-oxopentanoate (R00750, EC 4.1.3.39). Catalysed by 4-hydroxy 2-oxovalerate aldolase: dmpG (MID00_12995).
